Organism: Zafaria cholistanensis. Proteins placed by automatic annotation (unreviewed entries).

Member: tRNA (guanine(46)-N(7))-methyltransferase (EC 2.1.1.33). Genes: trmB (NCCP1664_08890, A0A5A7NQH9)
  guanosine(46) in tRNA + S-adenosyl-L-methionine = N(7)-methylguanosine(46) in tRNA + S-adenosyl-L-homocysteine [RHEA:42708]

Pathway: N(7)-methylguanine-tRNA biosynthesis (trna modification) in Zafaria cholistanensis.
